Organism: Durio zibethinus
Source: MapMan bin assignment (PLAZA 5.0)

Sulphurylase (2):
Duzib213G0995, Duzib268G1663

Synthase complex (4):
Duzib150G0818, Duzib170G0394, Duzib106G1039, Duzib150G0203

MapMan bin: Coenzyme metabolism > molybdenum cofactor biosynthesis > molybdopterin biosynthesis
Identifier: 7.1.2
Parent bin: Coenzyme metabolism > molybdenum cofactor biosynthesis
Child terms with annotated genes: Coenzyme metabolism > molybdenum cofactor biosynthesis > molybdopterin biosynthesis > sulphurylase (CNX5) (2); Coenzyme metabolism > molybdenum cofactor biosynthesis > molybdopterin biosynthesis > molybdopterin synthase complex (4)
